One subsystem of EMBL GEMs Anaerobacillus arseniciselenatis DSM 15340, a genome-scale metabolic model of Anaerobacillus arseniciselenatis DSM 15340: 4 reactions and 2 genes.
The model file names no subsystems; reactions are grouped by the subsystem or pathway that their identifiers have in BiGG, VMH, KEGG or MetaCyc, so a group may be only a fragment of its pathway.

- Glycolate + O2 → Glyoxylate + Hydrogen peroxide in the cytosol. Glycolate oxidase (EC 1.1.3.15), encoded by WP_071312118.1.
- Glyoxylate + H2O + NAD+ → 2 H+ + NADH + Oxalate in the cytosol. Glyoxylate oxidase, no gene assigned.
- Glyoxylate + L-Serine ⇌ Glycine + Hydroxypyruvate in the cytosol. Serine-glyoxilate aminotransferase (EC 2.6.1.45), no gene assigned.
- Glycine + H2O + O2 → Glyoxylate + Hydrogen peroxide + Ammonium in the cytosol. Glycine oxidase (EC 1.4.3.19, 1.4.3.3), encoded by WP_071313197.1.

Subsystem: Glyoxylate and dicarboxylate metabolism